One subsystem of EMBL GEMs Bacillus shackletonii LMG 18435, a genome-scale metabolic model of Bacillus shackletonii LMG 18435: 4 reactions and 4 genes.
The model file names no subsystems; reactions are grouped by the subsystem or pathway that their identifiers have in BiGG, VMH, KEGG or MetaCyc, so a group may be only a fragment of its pathway.

1. Adenylate kinase (Inorganic triphosphate), EC 2.7.4.3
   AMP + Inorganic triphosphate <-> ADP + Diphosphate  (cytosol)
   Genes: WP_055737820.1

2. CMP deaminase, EC 3.5.4.12
   CMP + H+ + H2O -> Ammonium + UMP  (cytosol)
   Genes: WP_055739216.1

3. CTP synthase  NH3, EC 6.3.4.2
   ATP + Ammonium + UTP -> ADP + CTP + 2 H+ + Phosphate  (cytosol)
   Genes: WP_055741431.1

4. 5-Methylcytosine aminohydrolase, EC 3.5.4.1
   H+ + H2O + 5-Methylcytosine <-> Ammonium + Thymine  (cytosol)
   Genes: WP_055741652.1

Subsystem: Nucleotide Metabolism